# Cytoskeleton organisation > actin and tubulin folding > CCT chaperonin folding complex > subunit beta (CCT2)

Organism: Chenopodium quinoa
Source: MapMan bin assignment (PLAZA 5.0)

Genes assigned to this bin (2):
- LOC110718237 (T-complex protein 1 subunit beta-like)
- LOC110738711 (T-complex protein 1 subunit beta)

Identifier: 20.3.1.2
Parent bin: Cytoskeleton organisation > actin and tubulin folding > CCT chaperonin folding complex
